Regulon: Tp57577_TGAC_v2_gene4747 targets
Species: Trifolium pratense
Database: PlantRegMap
Method: promoter motif matches that lie in conserved elements or pass the FunTFBS conservation filter

Targets with a functional binding site (FunTFBS) (14):
Tp57577_TGAC_v2_gene12970, Tp57577_TGAC_v2_gene13404, Tp57577_TGAC_v2_gene16456, Tp57577_TGAC_v2_gene18566, Tp57577_TGAC_v2_gene22417, Tp57577_TGAC_v2_gene23322, Tp57577_TGAC_v2_gene23427, Tp57577_TGAC_v2_gene23463, Tp57577_TGAC_v2_gene24708, Tp57577_TGAC_v2_gene25314, Tp57577_TGAC_v2_gene26256, Tp57577_TGAC_v2_gene3807, Tp57577_TGAC_v2_gene6308, Tp57577_TGAC_v2_gene9950

Targets with a motif in a conserved element (98):
Tp57577_TGAC_v2_gene16677, Tp57577_TGAC_v2_gene6430, Tp57577_TGAC_v2_gene9809, Tp57577_TGAC_v2_gene22806, Tp57577_TGAC_v2_gene6957, Tp57577_TGAC_v2_gene36957, Tp57577_TGAC_v2_gene32120, Tp57577_TGAC_v2_gene17997, Tp57577_TGAC_v2_gene24839, Tp57577_TGAC_v2_gene28979, Tp57577_TGAC_v2_gene9092, Tp57577_TGAC_v2_gene8995, Tp57577_TGAC_v2_gene17280, Tp57577_TGAC_v2_gene27680, Tp57577_TGAC_v2_gene9330, Tp57577_TGAC_v2_gene38241, Tp57577_TGAC_v2_gene9595, Tp57577_TGAC_v2_gene31283, Tp57577_TGAC_v2_gene6324, Tp57577_TGAC_v2_gene5104, Tp57577_TGAC_v2_gene33051, Tp57577_TGAC_v2_gene19596, Tp57577_TGAC_v2_gene2527, Tp57577_TGAC_v2_gene9229, Tp57577_TGAC_v2_gene7009,
Tp57577_TGAC_v2_gene26376, Tp57577_TGAC_v2_gene10652, Tp57577_TGAC_v2_gene8103, Tp57577_TGAC_v2_gene25416, Tp57577_TGAC_v2_gene34076, Tp57577_TGAC_v2_gene22430, Tp57577_TGAC_v2_gene19553, Tp57577_TGAC_v2_gene14013, Tp57577_TGAC_v2_gene28290, Tp57577_TGAC_v2_gene25451, Tp57577_TGAC_v2_gene9224, Tp57577_TGAC_v2_gene27945, Tp57577_TGAC_v2_gene3468, Tp57577_TGAC_v2_gene37125, Tp57577_TGAC_v2_gene40234, Tp57577_TGAC_v2_gene38810, Tp57577_TGAC_v2_gene2967, Tp57577_TGAC_v2_gene14370, Tp57577_TGAC_v2_gene32202, Tp57577_TGAC_v2_gene33507, Tp57577_TGAC_v2_gene15845, Tp57577_TGAC_v2_gene28591, Tp57577_TGAC_v2_gene9699, Tp57577_TGAC_v2_gene32090, Tp57577_TGAC_v2_gene28202,
Tp57577_TGAC_v2_gene9893, Tp57577_TGAC_v2_gene37772, Tp57577_TGAC_v2_gene20292, Tp57577_TGAC_v2_gene39179, Tp57577_TGAC_v2_gene3261, Tp57577_TGAC_v2_gene16307, Tp57577_TGAC_v2_gene35265, Tp57577_TGAC_v2_gene32705, Tp57577_TGAC_v2_gene12230, Tp57577_TGAC_v2_gene6363, Tp57577_TGAC_v2_gene10446, Tp57577_TGAC_v2_gene38151, Tp57577_TGAC_v2_gene28284, Tp57577_TGAC_v2_gene37510, Tp57577_TGAC_v2_gene18205, Tp57577_TGAC_v2_gene11363, Tp57577_TGAC_v2_gene34720, Tp57577_TGAC_v2_gene17996, Tp57577_TGAC_v2_gene21642, Tp57577_TGAC_v2_gene3544, Tp57577_TGAC_v2_gene3732, Tp57577_TGAC_v2_gene12475, Tp57577_TGAC_v2_gene2713, Tp57577_TGAC_v2_gene31545, Tp57577_TGAC_v2_gene11282,
Tp57577_TGAC_v2_gene25116, Tp57577_TGAC_v2_gene19746, Tp57577_TGAC_v2_gene31152, Tp57577_TGAC_v2_gene1355, Tp57577_TGAC_v2_gene23475, Tp57577_TGAC_v2_gene20946, Tp57577_TGAC_v2_gene23160, Tp57577_TGAC_v2_gene6662, Tp57577_TGAC_v2_gene6203, Tp57577_TGAC_v2_gene18658, Tp57577_TGAC_v2_gene22516, Tp57577_TGAC_v2_gene10205, Tp57577_TGAC_v2_gene26537, Tp57577_TGAC_v2_gene38756, Tp57577_TGAC_v2_gene32240, Tp57577_TGAC_v2_gene23691, Tp57577_TGAC_v2_gene38590, Tp57577_TGAC_v2_gene14001, Tp57577_TGAC_v2_gene11941, Tp57577_TGAC_v2_gene5029, Tp57577_TGAC_v2_gene14550, Tp57577_TGAC_v2_gene36724, Tp57577_TGAC_v2_gene14271
